Acetyl-CoA biosynthesis in Flavobacterium crocinum

Class: Metabolic intermediate biosynthesis. Proteins placed by automatic annotation (unreviewed entries).

Sub-pathway: acetyl-CoA from acetate
Step 1 of 2: acetate kinase (EC 2.7.2.1). Genes: ackA (HYN56_14400, A0A2S1YMQ4)
  acetate + ATP = acetyl phosphate + ADP [RHEA:11352]
Step 2 of 2: phosphate acetyltransferase (EC 2.3.1.8). Genes: HYN56_14395 (A0A2S1YMP2)
  acetyl-CoA + phosphate = acetyl phosphate + CoA [RHEA:19521]
